Organism: Triticum aestivum
Source: MapMan bin assignment (PLAZA 5.0)

Genes assigned to this bin (6):
- LOC123152425 (cytochrome P450 93A3)
- LOC123154277 (cytochrome P450 93A3)
- LOC123155991 (cytochrome P450 93A3-like)
- LOC123158154 (cytochrome P450 93A3)
- LOC123171216 (cytochrome P450 93A3-like)
- LOC123171217 (cytochrome P450 93A3-like)

MapMan bin: Secondary metabolism > phenolics > flavonoid biosynthesis > isoflavonoids > isoflavone synthase
Identifier: 9.2.2.9.1
Parent bin: Secondary metabolism > phenolics > flavonoid biosynthesis > isoflavonoids
